Protein glycosylation in Aspergillus sclerotiicarbonarius CBS 121057

Class: Protein modification. Proteins placed by automatic annotation (unreviewed entries).

Member: UDP-N-acetylglucosamine--dolichyl-phosphate N-acetylglucosaminephosphotransferase (EC 2.7.8.15). Genes: BO78DRAFT_365155 (A0A319EN49)
  a di-trans,poly-cis-dolichyl phosphate + UDP-N-acetyl-alpha-D-glucosamine = an N-acetyl-alpha-D-glucosaminyl-diphospho-di-trans,poly-cis-dolichol + UMP [RHEA:13289]
Member: dolichyldiphosphatase (EC 3.6.1.43). Genes: BO78DRAFT_334548 (A0A319EZU6)
  a di-trans,poly-cis-dolichyl diphosphate + H2O = a di-trans,poly-cis-dolichyl phosphate + phosphate + H(+) [RHEA:14385]
Member: dolichyl-phosphate beta-D-mannosyltransferase (EC 2.4.1.83). Genes: BO78DRAFT_344760 (A0A319EH88)
  a di-trans,poly-cis-dolichyl phosphate + GDP-alpha-D-mannose = a di-trans,poly-cis-dolichyl beta-D-mannosyl phosphate + GDP [RHEA:21184]
Member: dolichyl-diphosphooligosaccharide--protein glycotransferase (EC 2.4.99.18). Genes: BO78DRAFT_120577 (A0A319FGW6)
  a di-trans,poly-cis-dolichyl diphosphooligosaccharide + L-asparaginyl-[protein] = N(4)-(oligosaccharide-(1->4)-N-acetyl-beta-D-glucosaminyl-(1->4)-N-acetyl-beta-D-glucosaminyl)-L-asparaginyl-[protein] + a di-trans,poly-cis-dolichyl diphosphate + H(+) [RHEA:22980]
Member: GDP-Man:Man2GlcNAc2-PP-dolichol alpha-1,6-mannosyltransferase (EC 2.4.1.257); GDP-Man:Man1GlcNAc2-PP-dolichol alpha-1,3-mannosyltransferase (EC 2.4.1.132). Genes: BO78DRAFT_372837 (A0A319E3C7)
  an alpha-D-Man-(1->3)-beta-D-Man-(1->4)-beta-D-GlcNAc-(1->4)-alpha-D-GlcNAc-diphospho-di-trans,poly-cis-dolichol + GDP-alpha-D-mannose = an alpha-D-Man-(1->3)-[alpha-D-Man-(1->6)]-beta-D-Man-(1->4)-beta-D-GlcNAc-(1->4)-alpha-D-GlcNAc-diphospho-di-trans,poly-cis-dolichol + GDP + H(+) [RHEA:29519]
  a beta-D-Man-(1->4)-beta-D-GlcNAc-(1->4)-alpha-D-GlcNAc-diphospho-di-trans,poly-cis-dolichol + GDP-alpha-D-mannose = an alpha-D-Man-(1->3)-beta-D-Man-(1->4)-beta-D-GlcNAc-(1->4)-alpha-D-GlcNAc-diphospho-di-trans,poly-cis-dolichol + GDP + H(+) [RHEA:29515]
Member: GDP-Man:Man3GlcNAc2-PP-dolichol alpha-1,2-mannosyltransferase (EC 2.4.1.131). Genes: BO78DRAFT_346806 (A0A319FEA1)
  an alpha-D-Man-(1->3)-[alpha-D-Man-(1->6)]-beta-D-Man-(1->4)-beta-D-GlcNAc-(1->4)-alpha-D-GlcNAc-diphospho-di-trans,poly-cis-dolichol + 2 GDP-alpha-D-mannose = an alpha-D-Man-(1->2)-alpha-D-Man-(1->2)-alpha-D-Man-(1->3)-[alpha-D-Man-(1->6)]-beta-D-Man-(1->4)-beta-D-GlcNAc-(1->4)-alpha-D-GlcNAc-diphospho-di-trans,poly-cis-dolichol + 2 GDP + 2 H(+) [RHEA:29523]
Member: dolichyl-P-Man:Man5GlcNAc2-PP-dolichol alpha-1,3-mannosyltransferase (EC 2.4.1.258). Genes: BO78DRAFT_162881 (A0A319ET71)
  an alpha-D-Man-(1->2)-alpha-D-Man-(1->2)-alpha-D-Man-(1->3)-[alpha-D-Man-(1->6)]-beta-D-Man-(1->4)-beta-D-GlcNAc-(1->4)-alpha-D-GlcNAc-diphospho-di-trans,poly-cis-dolichol + a di-trans,poly-cis-dolichyl beta-D-mannosyl phosphate = an alpha-D-Man-(1->2)-alpha-D-Man-(1->2)-alpha-D-Man-(1->3)-[alpha-D-Man-(1->3)-alpha-D-Man-(1->6)]-beta-D-Man-(1->4)-beta-D-GlcNAc-(1->4)-alpha-D-GlcNAc-diphospho-di-trans,poly-cis-dolichol + a di-trans,poly-cis-dolichyl phosphate + H(+) [RHEA:29527]
Member: dolichyl-P-Man:Man7GlcNAc2-PP-dolichol alpha-1,6-mannosyltransferase (EC 2.4.1.260). Genes: BO78DRAFT_356306 (A0A319EQ67)
  an alpha-D-Man-(1->2)-alpha-D-Man-(1->2)-alpha-D-Man-(1->3)-[alpha-D-Man-(1->2)-alpha-D-Man-(1->3)-alpha-D-Man-(1->6)]-beta-D-Man-(1->4)-beta-D-GlcNAc-(1->4)-alpha-D-GlcNAc-diphospho-di-trans,poly-cis-dolichol + a di-trans,poly-cis-dolichyl beta-D-mannosyl phosphate = an alpha-D-Man-(1->2)-alpha-D-Man-(1->2)-alpha-D-Man-(1->3)-[alpha-D-Man-(1->2)-alpha-D-Man-(1->3)-[alpha-D-Man-(1->6)]-alpha-D-Man-(1->6)]-beta-D-Man-(1->4)-beta-D-GlcNAc-(1->4)-alpha-D-GlcNAc-diphospho-di-trans,poly-cis-dolichol + a di-trans,poly-cis-dolichyl phosphate + H(+) [RHEA:29535]
Member: dolichyl-P-Glc:Glc2Man9GlcNAc2-PP-dolichol alpha-1,2-glucosyltransferase (EC 2.4.1.256). Genes: BO78DRAFT_459945 (A0A319EF50)
  an alpha-D-Glc-(1->3)-alpha-D-Glc-(1->3)-alpha-D-Man-(1->2)-alpha-D-Man-(1->2)-alpha-D-Man-(1->3)-[alpha-D-Man-(1->2)-alpha-D-Man-(1->3)-[alpha-D-Man-(1->2)-alpha-D-Man-(1->6)]-alpha-D-Man-(1->6)]-beta-D-Man-(1->4)-beta-D-GlcNAc-(1->4)-alpha-D-GlcNAc-diphospho-di-trans,poly-cis-dolichol + a di-trans,poly-cis-dolichyl beta-D-glucosyl phosphate = a alpha-D-Glc-(1->2)-alpha-D-Glc-(1->3)-alpha-D-Glc-(1->3)-alpha-D-Man-(1->2)-alpha-D-Man-(1->2)-alpha-D-Man-(1->3)-[alpha-D-Man-(1->2)-alpha-D-Man-(1->3)-[alpha-D-Man-(1->2)-alpha-D-Man-(1->6)]-alpha-D-Man-(1->6)]-beta-D-Man-(1->4)-beta-D-GlcNAc-(1->4)-alpha-D-GlcNAc-diphospho-di-trans,poly-cis-dolichol + a di-trans,poly-cis-dolichyl phosphate + H(+) [RHEA:29543]
Member: dolichyl-P-Glc:Glc1Man9GlcNAc2-PP-dolichol alpha-1,3-glucosyltransferase (EC 2.4.1.265). Genes: BO78DRAFT_347789 (A0A319E2T6)
  an alpha-D-Glc-(1->3)-alpha-D-Man-(1->2)-alpha-D-Man-(1->2)-alpha-D-Man-(1->3)-[alpha-D-Man-(1->2)-alpha-D-Man-(1->3)-[alpha-D-Man-(1->2)-alpha-D-Man-(1->6)]-alpha-D-Man-(1->6)]-beta-D-Man-(1->4)-beta-D-GlcNAc-(1->4)-alpha-D-GlcNAc-diphospho-di-trans,poly-cis-dolichol + a di-trans,poly-cis-dolichyl beta-D-glucosyl phosphate = an alpha-D-Glc-(1->3)-alpha-D-Glc-(1->3)-alpha-D-Man-(1->2)-alpha-D-Man-(1->2)-alpha-D-Man-(1->3)-[alpha-D-Man-(1->2)-alpha-D-Man-(1->3)-[alpha-D-Man-(1->2)-alpha-D-Man-(1->6)]-alpha-D-Man-(1->6)]-beta-D-Man-(1->4)-beta-D-GlcNAc-(1->4)-alpha-D-GlcNAc-diphospho-di-trans,poly-cis-dolichol + a di-trans,poly-cis-dolichyl phosphate + H(+) [RHEA:31307]
Member: ditrans,polycis-polyprenyl diphosphate synthase [(2E,6E)-farnesyl diphosphate specific] (EC 2.5.1.87). Genes: BO78DRAFT_429004 (A0A319ETS1)
  n isopentenyl diphosphate + (2E,6E)-farnesyl diphosphate = a di-trans,poly-cis-polyprenyl diphosphate + n diphosphate [RHEA:53008]
Member: dolichyl-phosphate-mannose--protein mannosyltransferase (EC 2.4.1.109). Genes: BO78DRAFT_471428 (A0A319E844), BO78DRAFT_461371 (A0A319ERD4), BO78DRAFT_342063 (A0A319EXY6)
  a di-trans,poly-cis-dolichyl beta-D-mannosyl phosphate + L-threonyl-[protein] = 3-O-(alpha-D-mannosyl)-L-threonyl-[protein] + a di-trans,poly-cis-dolichyl phosphate + H(+) [RHEA:53396]
  a di-trans,poly-cis-dolichyl beta-D-mannosyl phosphate + L-seryl-[protein] = 3-O-(alpha-D-mannosyl)-L-seryl-[protein] + a di-trans,poly-cis-dolichyl phosphate + H(+) [RHEA:17377]
Member: mannosyl-oligosaccharide 1,2-alpha-mannosidase (EC 3.2.1.113). Genes: BO78DRAFT_464987 (A0A319DT81)
  N(4)-(alpha-D-Man-(1->2)-alpha-D-Man-(1->2)-alpha-D-Man-(1->3)-[alpha-D-Man-(1->2)-alpha-D-Man-(1->3)-[alpha-D-Man-(1->2)-alpha-D-Man-(1->6)]-alpha-D-Man-(1->6)]-beta-D-Man-(1->4)-beta-D-GlcNAc-(1->4)-beta-D-GlcNAc)-L-asparaginyl-[protein] (N-glucan mannose isomer 9A1,2,3B1,2,3) + 4 H2O = N(4)-(alpha-D-Man-(1->3)-[alpha-D-Man-(1->3)-[alpha-D-Man-(1->6)]-alpha-D-Man-(1->6)]-beta-D-Man-(1->4)-beta-D-GlcNAc-(1->4)-beta-D-GlcNAc)-L-asparaginyl-[protein] (N-glucan mannose isomer 5A1,2) + 4 beta-D-mannose [RHEA:56008]
  N(4)-(alpha-D-Man-(1->2)-alpha-D-Man-(1->2)-alpha-D-Man-(1->3)-[alpha-D-Man-(1->3)-[alpha-D-Man-(1->2)-alpha-D-Man-(1->6)]-alpha-D-Man-(1->6)]-beta-D-Man-(1->4)-beta-D-GlcNAc-(1->4)-beta-D-GlcNAc)-L-asparaginyl-[protein] (N-glucan mannose isomer 8A1,2,3B1,3) + 3 H2O = N(4)-(alpha-D-Man-(1->3)-[alpha-D-Man-(1->3)-[alpha-D-Man-(1->6)]-alpha-D-Man-(1->6)]-beta-D-Man-(1->4)-beta-D-GlcNAc-(1->4)-beta-D-GlcNAc)-L-asparaginyl-[protein] (N-glucan mannose isomer 5A1,2) + 3 beta-D-mannose [RHEA:56028]
Member: mannosyl-oligosaccharide 1,2-alpha-mannosidase (EC 3.2.1.113). Genes: BO78DRAFT_398653 (A0A319EEL7)
  N(4)-(alpha-D-Man-(1->2)-alpha-D-Man-(1->2)-alpha-D-Man-(1->3)-[alpha-D-Man-(1->3)-[alpha-D-Man-(1->2)-alpha-D-Man-(1->6)]-alpha-D-Man-(1->6)]-beta-D-Man-(1->4)-beta-D-GlcNAc-(1->4)-beta-D-GlcNAc)-L-asparaginyl-[protein] (N-glucan mannose isomer 8A1,2,3B1,3) + 3 H2O = N(4)-(alpha-D-Man-(1->3)-[alpha-D-Man-(1->3)-[alpha-D-Man-(1->6)]-alpha-D-Man-(1->6)]-beta-D-Man-(1->4)-beta-D-GlcNAc-(1->4)-beta-D-GlcNAc)-L-asparaginyl-[protein] (N-glucan mannose isomer 5A1,2) + 3 beta-D-mannose [RHEA:56028]
  N(4)-(alpha-D-Man-(1->2)-alpha-D-Man-(1->2)-alpha-D-Man-(1->3)-[alpha-D-Man-(1->2)-alpha-D-Man-(1->3)-[alpha-D-Man-(1->2)-alpha-D-Man-(1->6)]-alpha-D-Man-(1->6)]-beta-D-Man-(1->4)-beta-D-GlcNAc-(1->4)-beta-D-GlcNAc)-L-asparaginyl-[protein] (N-glucan mannose isomer 9A1,2,3B1,2,3) + 4 H2O = N(4)-(alpha-D-Man-(1->3)-[alpha-D-Man-(1->3)-[alpha-D-Man-(1->6)]-alpha-D-Man-(1->6)]-beta-D-Man-(1->4)-beta-D-GlcNAc-(1->4)-beta-D-GlcNAc)-L-asparaginyl-[protein] (N-glucan mannose isomer 5A1,2) + 4 beta-D-mannose [RHEA:56008]
Member: polyprenal reductase (EC 1.3.1.94). Genes: BO78DRAFT_117711 (A0A319E878)
  a di-trans,poly-cis-dolichal + NADP(+) = a di-trans,poly-cis-polyprenal + NADPH + H(+) [RHEA:80727]
Other members. Genes: BO78DRAFT_473395 (A0A319DUC6), BO78DRAFT_377754 (A0A319DWB4), BO78DRAFT_215378 (A0A319DY40), BO78DRAFT_322817 (A0A319E078), BO78DRAFT_348330 (A0A319E3S4), BO78DRAFT_320277 (A0A319E516), BO78DRAFT_315769 (A0A319E829), BO78DRAFT_401697 (A0A319EB88), BO78DRAFT_354394 (A0A319EBF5), BO78DRAFT_367139 (A0A319ECH7), BO78DRAFT_392766 (A0A319EPD8), BO78DRAFT_457680 (A0A319EVG7)
